Ligand: kitlgb
Organism: Danio rerio

Receptors in cell-cell communication lists:
1. kita (Mast/stem cell growth factor receptor kita): listed by CellChatDB; KIT signalling; secreted signaling; KEGG: mmu04080
2. kitb: listed by CellChatDB; KIT signalling; secreted signaling; KEGG: mmu04080